MapMan bin: Cell wall organisation > hemicellulose > xyloglucan > biosynthesis
Species: Salvia bowleyana
Database: MapMan bin assignment (PLAZA 5.0)
Identifier: 21.2.1.1
Parent bin: Cell wall organisation > hemicellulose > xyloglucan
Child terms with annotated genes: Cell wall organisation > hemicellulose > xyloglucan > biosynthesis > 1,4-beta-glucan synthase (CSLC) (4); Cell wall organisation > hemicellulose > xyloglucan > biosynthesis > 1,6-alpha-xylosyltransferase (XXT) (3); Cell wall organisation > hemicellulose > xyloglucan > biosynthesis > 1,2-beta-galactosyltransferase (MUR3) (1); Cell wall organisation > hemicellulose > xyloglucan > biosynthesis > 1,2-alpha-fucosyltransferase (FUT) (1); Cell wall organisation > hemicellulose > xyloglucan > biosynthesis > galacturonosyltransferase (XUT1) (1); Cell wall organisation > hemicellulose > xyloglucan > biosynthesis > galactosyltransferase (XLT2) (6)

Cell wall organisation > hemicellulose > xyloglucan > biosynthesis > 1,4-beta-glucan synthase (CSLC) (4):
SalBow2G0152, SalBow1G1654, SalBow6G1795, SalBow7G3474

Cell wall organisation > hemicellulose > xyloglucan > biosynthesis > 1,6-alpha-xylosyltransferase (XXT) (3):
- SalBow2G1834
- SalBow5G3441
- SalBow7G1309

Cell wall organisation > hemicellulose > xyloglucan > biosynthesis > 1,2-beta-galactosyltransferase (MUR3) (1):
SalBow4G2338

Cell wall organisation > hemicellulose > xyloglucan > biosynthesis > 1,2-alpha-fucosyltransferase (FUT) (1):
SalBow5G3480

Cell wall organisation > hemicellulose > xyloglucan > biosynthesis > galacturonosyltransferase (XUT1) (1):
- SalBow4G2273

Cell wall organisation > hemicellulose > xyloglucan > biosynthesis > galactosyltransferase (XLT2) (6):
SalBow4G0824 SalBow5G3487 SalBow6G7007 SalBow6G5920 SalBow6G3339 SalBow6G2353
